# Ak1
Organism: Mus musculus (translated from human by orthology)
Evidence: text mining, prediction, high-throughput screens or automatic expansion of pathway diagrams; not curated as such by hand
Identifier: Q9R0Y5
Protein name: Adenylate kinase isoenzyme 1

Text-mined or predicted regulation:
Neurod1 (Neurogenic differentiation factor 1) induces transcription of Ak1 [ExTRI; PMID 10101232]
Transcription factors without a cited paper, each regulates transcription of Ak1: Ctcf, Egr1, Esr1, Gata2, Vdr [PAZAR, DoRothEA confidence D]; E2f1 [HOCOMOCO, PAZAR, DoRothEA confidence C]; Srebf2 [ReMap, DoRothEA confidence D]